Creatine biosynthesis in Dicentrarchus labrax

Class: Amine and polyamine biosynthesis. Proteins placed by automatic annotation (unreviewed entries).

Sub-pathway: creatine from L-arginine and glycine
Step 1 of 2: glycine amidinotransferase (EC 2.1.4.1). Genes: GATM (A0A162BRM8), ENSDLAG00005003052.2 (A0A8C4DMT7), ENSDLAG00005010400.2 (A0A8C4DSU8)
  L-arginine + glycine = guanidinoacetate + L-ornithine [RHEA:13201]
Step 2 of 2: guanidinoacetate N-methyltransferase (EC 2.1.1.2). Genes: gamt (A0A8C4I4X9)
  guanidinoacetate + S-adenosyl-L-methionine = creatine + S-adenosyl-L-homocysteine + H(+) [RHEA:10656]
